Tyrosine metabolism - Flavobacterium oryzagri
KEGG pathway flk00350
Organism: Flavobacterium oryzagri (Prokaryotes > Bacteria > Bacteroidota > Flavobacterium)
Derived from the reference map by orthology, which does not show that the pathway is active here.
Only part of this genome's gene assignments is listed here.
Class: Metabolism > Amino acid metabolism

## Reactions
- L-Tyrosine <=> 3-(4-Hydroxyphenyl)pyruvate. L-Tyrosine + 2-Oxoglutarate <=> 3-(4-Hydroxyphenyl)pyruvate + L-Glutamate (R00734, EC 2.6.1.9). Catalysed by histidinol-phosphate aminotransferase: hisC (SCB73_17135).
- 4-Fumarylacetoacetate => Acetoacetate + Fumarate. Acetoacetate + Fumarate <=> 4-Fumarylacetoacetate + H2O (R01364, EC 3.7.1.2). Catalysed by fumarylacetoacetase: fahA (SCB73_15480).
